Organism: Bradyrhizobium frederickii. Proteins placed by automatic annotation (unreviewed entries).

Other members. Genes: nifE (E4K66_34555, A0A4Y9KTY9), nifN (E4K66_34550, A0A4Y9NLS6), nifB (E4K66_34485, A0A4Y9NLY3)

Pathway: Fe-Mo cofactor biosynthesis (cofactor biosynthesis) in Bradyrhizobium frederickii.
